Organism: Vespula vulgaris. Proteins placed by automatic annotation (unreviewed entries).

Sub-pathway: 5,6,7,8-tetrahydrofolate from 7,8-dihydrofolate
Step 1 of 1: dihydrofolate reductase (EC 1.5.1.3). Genes: HZH66_001722 (A0A834KIC2)
  (6S)-5,6,7,8-tetrahydrofolate + NADP(+) = 7,8-dihydrofolate + NADPH + H(+) [RHEA:15009]

Pathway: tetrahydrofolate biosynthesis (cofactor biosynthesis) in Vespula vulgaris.
